EMBL GEMs Dyadobacter alkalitolerans DSM 23607: Methylglyoxal Metabolism
Organism: Dyadobacter alkalitolerans DSM 23607
5 reactions and 6 genes.
The model file names no subsystems; reactions are grouped by the subsystem or pathway that their identifiers have in BiGG, VMH, KEGG or MetaCyc, so a group may be only a fragment of its pathway.

1. Methylglyoxal synthase (MGSA), EC 4.2.3.3
   Dihydroxyacetone phosphate => Methylglyoxal + Phosphate  (cytosol)
   Genes: WP_026629527.1 (can also be spontaneous)

2. Aldose reductase (methylglyoxal) (ALR2), EC 1.1.1.-
   H+ + Methylglyoxal + Nicotinamide adenine dinucleotide phosphate - reduced => Acetol + Nicotinamide adenine dinucleotide phosphate  (cytosol)
   Genes: WP_026629352.1 or WP_026631662.1

3. L-Lactaldehyde:NADP+ 1-oxidoreductase (LALDO3), EC 1.2.1.49
   H+ + Methylglyoxal + Nicotinamide adenine dinucleotide phosphate - reduced => L-Lactaldehyde + Nicotinamide adenine dinucleotide phosphate  (cytosol)
   Genes: WP_026629199.1

4. Lactoylglutathione lyase (LGTHL), EC 4.4.1.5
   Reduced glutathione + Methylglyoxal => (R)-S-Lactoylglutathione  (cytosol)
   Genes: WP_026629928.1

5. Hydroxyacylglutathione hydrolase (GLYOX), EC 3.1.2.6
   H2O + (R)-S-Lactoylglutathione => Reduced glutathione + H+ + D-Lactate  (cytosol)
   Genes: WP_026628648.1

Genes: WP_026629352.1, WP_026631662.1, WP_026628648.1, WP_026629199.1, WP_026629928.1, WP_026629527.1